Organism: Stachybotrys chlorohalonatus IBT 40285. Proteins placed by automatic annotation (unreviewed entries).

Sub-pathway: (4-hydroxyphenyl)pyruvate from prephenate (NADP(+) route)
Step 1 of 1: prephenate dehydrogenase (NADP(+)) (EC 1.3.1.13). Genes: S40285_04579 (A0A084QKU2)
  prephenate + NADP(+) = 3-(4-hydroxyphenyl)pyruvate + CO2 + NADPH [RHEA:21640]

Pathway: L-tyrosine biosynthesis (amino-acid biosynthesis) in Stachybotrys chlorohalonatus IBT 40285.
